Pathway: Degradation of flavonoids - Xanthomonas prunicola
KEGG pathway xpr00946
Organism: Xanthomonas prunicola (Prokaryotes > Bacteria > other Gammaproteobacteria > Xanthomonas)
Projected from a reference pathway through KEGG orthologs, so not all of it need apply to this organism.
Class: Metabolism > Biosynthesis of other secondary metabolites

[Reactions]
- Daidzin => Daidzein. Daidzin + H2O <=> Daidzein + beta-D-Glucose (R13051, EC 3.2.1.21). Catalysed by beta-glucosidase: MUG10_11085, MUG10_12630, MUG10_16475, MUG10_00005, MUG10_02440.
- Genistin => Genistein. Genistin + H2O <=> Genistein + beta-D-Glucose (R13052, EC 3.2.1.21). Catalysed by beta-glucosidase: MUG10_11085, MUG10_12630, MUG10_16475, MUG10_00005, MUG10_02440.
- Isoquercitrin => Quercetin. Isoquercitrin + H2O <=> Quercetin + beta-D-Glucose (R13065, EC 3.2.1.21). Catalysed by beta-glucosidase: MUG10_11085, MUG10_12630, MUG10_16475, MUG10_00005, MUG10_02440.
- Naringenin 7-O-beta-D-glucoside => Naringenin. Naringenin 7-O-beta-D-glucoside + H2O <=> Naringenin + beta-D-Glucose (R13081, EC 3.2.1.21). Catalysed by beta-glucosidase: MUG10_11085, MUG10_12630, MUG10_16475, MUG10_00005, MUG10_02440.
